One subsystem of 57171.3 (emmamglass/ProbioticsAndWomensHealth), a genome-scale metabolic model of Corynebacterium mucifaciens: 27 reactions and 36 genes.
The model file names no subsystems; reactions are grouped by the subsystem or pathway that their identifiers have in BiGG, VMH, KEGG or MetaCyc, so a group may be only a fragment of its pathway.
The model names genes by KEGG entries, such as salx:SALLE_v1c03860. These are probably homologs, not this organism's own genes.

reaction | equation | compartment | EC | gene rule | PMID
Phosphoglucomutase | Glucose-1-phosphate <-> D-glucose-6-phosphate | cytosol | 5.4.2.2, 5.4.2.5 | salx:SALLE_v1c03860 or cuv:CUREI_09275 | -
Glucose-6-Phosphate Isomerase | D-glucose-6-phosphate <-> beta-D-Glucose 6-phosphate | cytosol | 5.1.3.15, 5.3.1.9 | cuv:CUREI_03635 | -
Glucose-6-Phosphate Isomerase | beta-D-Glucose 6-phosphate <-> D-fructose-6-phosphate | cytosol | 5.3.1.9 | cuv:CUREI_03635 | -
Glucokinase | ATP + beta-D-Glucose <-> ADP + H+ + beta-D-Glucose 6-phosphate | cytosol | 2.7.1.1, 2.7.1.2 | age:AA314_09172 or cuv:CUREI_08010 | -
(S)-Lactate:NAD+ oxidoreductase | L-Lactate + NAD <-> NADH + Pyruvate + H+ | cytosol | 1.1.1.27 | cuv:CUREI_04860 | -
pyruvate dehydrogenase E1 component alpha subunit | TPP + Pyruvate + H+ -> 2-Hydroxyethyl-ThPP + CO2 | cytosol | 1.2.4.1, 2.2.1.6, 4.1.1.1 | cgv:CGLAU_08915 or cuv:CUREI_05320 or cuv:CUREI_05325 or cuv:CUREI_09450 | -
2-(alpha-Hydroxyethyl)thiamine diphosphate:lipoamide | Lipoamide + 2-Hydroxyethyl-ThPP <-> TPP + S-Acetyldihydrolipoamide | cytosol | 1.2.4.1 | cgv:CGLAU_08915 | -
Pyruvate Decarboxylase, Putative | 2-Hydroxyethyl-ThPP <-> TPP + Acetaldehyde | cytosol | 4.1.1.1 | cuv:CUREI_09450 | -
Aldehyde Dehydrogenase, Putative (Aldh) | H2O + NAD + Acetaldehyde <-> NADH + Acetate + 2 H+ | cytosol | 1.2.1.3, 1.2.1.5 | sld:T261_0279 | -
Aldehyde Dehydrogenase, Putative / Antiquitin, Putative | H2O + NADP + Acetaldehyde <-> NADPH + Acetate + 2 H+ | cytosol | 1.2.1.3, 1.2.1.4, 1.2.1.5 | cuv:CUREI_10145 | -
ALCOHOL-DEHYDROG-RXN | Ethanol + NAD <-> NADH + H+ + Acetaldehyde | cytosol | 1.1.1.1, 1.1.1.71 | msm:MSMEG_6616 or bca:BCE_3521 or csan:E3227_04495 or ret:RHE_CH00460 | -
ATP:pyruvate 2-O-phosphotransferase | ADP + Phosphoenolpyruvate + H+ <-> ATP + Pyruvate | cytosol | 2.7.1.40 | cuv:CUREI_07690 | -
Itp:Oxaloacetate Carboxy-Lyase (Adding Itp; Phosphoenolpyruvate-Forming) | Oxaloacetate + ITP -> CO2 + Phosphoenolpyruvate + IDP | cytosol | 4.1.1.32 | cuv:CUREI_10385 | -
Gtp:Oxaloacetate Carboxy-Lyase (Adding Gtp;Phosphoenolpyruvate-Forming) | Oxaloacetate + GTP <-> CO2 + GDP + Phosphoenolpyruvate | cytosol | 4.1.1.32 | cuv:CUREI_10385 | -
14-3-2-protein | 2-Phospho-D-glycerate <-> H2O + Phosphoenolpyruvate | cytosol | 4.2.1.11 | cuv:CUREI_08485 | -
2-Phospho-D-glycerate 2,3-phosphomutase | 3-Phosphoglycerate <-> 2-Phospho-D-glycerate | cytosol | 5.4.2.1, 5.4.2.11, 5.4.2.12 | vff:VITFI_CDS0063 or cuv:CUREI_01015 or pala:CO695_01690 | -
Enzyme N6-(Dihydrolipoyl)Lysine:Nad+ Oxidoreductase; Dihydrolipoyl Dehydrogenase | NAD + Dihydrolipoamide-E <-> Enzyme N6-(lipoyl)lysine + NADH + H+ | cytosol | 1.8.1.4 | dru:Desru_3401 or lil:LA_2115 or cuv:CUREI_00915 or ehr:EHR_12850 | -
3-PGK | ATP + 3-Phosphoglycerate <-> 1,3-Bisphospho-D-glycerate + ADP | cytosol | 2.7.2.3 | cuv:CUREI_06440 | -
3-phosphoglyceraldehyde dehydrogenase | NAD + Phosphate + Glyceraldehyde3-phosphate <-> NADH + H+ + 1,3-Bisphospho-D-glycerate | cytosol | 1.2.1.12, 1.2.1.59 | cxe:FOB82_06210 or cuv:CUREI_06445 or cuv:CUREI_03930 | -
1.2.1.13-RXN | NADP + Phosphate + Glyceraldehyde3-phosphate <-> NADPH + H+ + 1,3-Bisphospho-D-glycerate | cytosol | 1.2.1.13, 1.2.1.59 | cxe:FOB82_06210 | -
Alpha-D-Glucose-1-Phosphate Phosphohydrolase | H2O + Glucose-1-phosphate -> Phosphate + ALPHA-D-GLUCOSE | cytosol | 3.1.3.10 | ngv:CDO52_24030 | -
ATP:alpha-D-glucose 6-phosphotransferase | ATP + ALPHA-D-GLUCOSE <-> ADP + H+ + 6-O-phosphonato-alpha-D-glucopyranose | cytosol | 2.7.1.1, 2.7.1.2 | age:AA314_09172 or cuv:CUREI_08010 | -
RXN-6182 | 6-O-phosphonato-alpha-D-glucopyranose <-> 6-O-phosphonato-beta-D-fructofuranose | cytosol | 5.3.1.9 | cuv:CUREI_03635 | -
D-fructose 1,6-diphosphatase | 1,6-di-O-phosphonato-beta-D-fructofuranose + H2O <-> Phosphate + 6-O-phosphonato-beta-D-fructofuranose | cytosol | 3.1.3.11 | cuv:CUREI_04255 | -
6-phosphofructokinase | ATP + 6-O-phosphonato-beta-D-fructofuranose <-> ADP + H+ + 1,6-di-O-phosphonato-beta-D-fructofuranose | cytosol | 2.7.1.11 | cuv:CUREI_05235 | -
1,6-Diphosphofructose aldolase | 1,6-di-O-phosphonato-beta-D-fructofuranose <-> Glycerone-phosphate + Glyceraldehyde3-phosphate | cytosol | 4.1.2.13 | cuv:CUREI_10045 | -
Triosephosphate Isomerase | Glyceraldehyde3-phosphate <-> Glycerone-phosphate | cytosol | 5.3.1.1 | cuv:CUREI_06435 or pdl:Pyrde_0049 | -

Genes: cuv:CUREI_03635, cgv:CGLAU_08915, cuv:CUREI_05320, cuv:CUREI_05325, cuv:CUREI_09450, cuv:CUREI_04255, salx:SALLE_v1c03860, cuv:CUREI_09275, cuv:CUREI_06435, pdl:Pyrde_0049, cuv:CUREI_04860, sld:T261_0279, cuv:CUREI_10385, msm:MSMEG_6616, bca:BCE_3521, csan:E3227_04495, ret:RHE_CH00460, cuv:CUREI_10045, cuv:CUREI_08485, vff:VITFI_CDS0063, cuv:CUREI_01015, pala:CO695_01690, dru:Desru_3401, lil:LA_2115, cuv:CUREI_00915, ehr:EHR_12850, cuv:CUREI_06440, cuv:CUREI_10145, age:AA314_09172, cuv:CUREI_08010, cxe:FOB82_06210, cuv:CUREI_06445, cuv:CUREI_03930, ngv:CDO52_24030, cuv:CUREI_07690, cuv:CUREI_05235

Subsystem: Glycolysis / Gluconeogenesis